Organism: Beta vulgaris subsp. vulgaris
Source: MapMan bin assignment (MapMan store resource 534)

Genes assigned to this bin (2):
- bv7_172140_dekw
- bv5_102700_yhxg

MapMan bin: Plant reproduction > gametogenesis > male gametophyt > E3 ubiquitin protein ligase (APD)
Identifier: 28.2.2.4
Parent bin: Plant reproduction > gametogenesis > male gametophyt
